MapMan bin: Secondary metabolism > terpenoids > mevalonate pathway
Species: Brassica rapa
Database: MapMan bin assignment (PLAZA 5.0)
Identifier: 9.1.1
Parent bin: Secondary metabolism > terpenoids
Child terms with annotated genes: Secondary metabolism > terpenoids > mevalonate pathway > acetyl-CoA C-acyltransferase (4); Secondary metabolism > terpenoids > mevalonate pathway > 3-hydroxy-3-methylglutaryl-CoA synthase (2); Secondary metabolism > terpenoids > mevalonate pathway > 3-hydroxy-3-methylglutaryl-CoA reductase (3); Secondary metabolism > terpenoids > mevalonate pathway > mevalonate kinase (2); Secondary metabolism > terpenoids > mevalonate pathway > phosphomevalonate kinase (1); Secondary metabolism > terpenoids > mevalonate pathway > mevalonate diphosphate decarboxylase (2); Secondary metabolism > terpenoids > mevalonate pathway > isopentenyl diphosphate isomerase (4)

Secondary metabolism > terpenoids > mevalonate pathway > acetyl-CoA C-acyltransferase (4):
- BraA02t08720Z
- BraA09t37922Z
- BraA09t36072Z
- BraA06t26846Z

Secondary metabolism > terpenoids > mevalonate pathway > 3-hydroxy-3-methylglutaryl-CoA synthase (2):
BraA02t07595Z, BraA09t38295Z

Secondary metabolism > terpenoids > mevalonate pathway > 3-hydroxy-3-methylglutaryl-CoA reductase (3):
- BraA02t07105Z
- BraA07t28156Z
- BraA07t31744Z

Secondary metabolism > terpenoids > mevalonate pathway > mevalonate kinase (2):
- BraA02t08839Z
- BraA09t36167Z

Secondary metabolism > terpenoids > mevalonate pathway > phosphomevalonate kinase (1):
- BraA08t32940Z

Secondary metabolism > terpenoids > mevalonate pathway > mevalonate diphosphate decarboxylase (2):
BraA04t16251Z, BraA09t40187Z

Secondary metabolism > terpenoids > mevalonate pathway > isopentenyl diphosphate isomerase (4):
BraA03t12481Z, BraA06t23290Z, BraA03t10104Z, BraA01t04615Z
